L-homocysteine biosynthesis in Sphingopyxis terrae subsp. ummariensis

Class: Amino-acid biosynthesis. Proteins placed by automatic annotation (unreviewed entries).

Sub-pathway: L-homocysteine from S-adenosyl-L-homocysteine
Step 1 of 1: adenosylhomocysteinase (EC 3.13.2.1). Genes: ahcY (SAMN06295984_2248, A0A1Y6FW78)
  S-adenosyl-L-homocysteine + H2O = L-homocysteine + adenosine [RHEA:21708]
